N(7)-methylguanine-tRNA biosynthesis in Shewanella polaris

Class: tRNA modification. Proteins placed by automatic annotation (unreviewed entries).

Member: tRNA (guanine(46)-N(7))-methyltransferase (EC 2.1.1.33). Genes: trmB (FH971_05445, A0A4Y5YCN7)
  guanosine(46) in tRNA + S-adenosyl-L-methionine = N(7)-methylguanosine(46) in tRNA + S-adenosyl-L-homocysteine [RHEA:42708]
